Pentose phosphate pathway in Belliella baltica DSM 15883

Genome GCF_000265405.1 (Bacteroidota); 4 of 8 orthologous groups present.

- Pgl, 6-phosphogluconolactonase (COG0363; EC 3.1.1.31): BELBA_RS15905 (WP_245531180.1, 764 aa)
  6-phospho-D-glucono-1,5-lactone + H2O = 6-phospho-D-gluconate + H(+)
- Rpe, Ribulose-5-phosphate 3-epimerase (COG0036; EC 5.1.3.1): BELBA_RS12995 (WP_014773152.1, 217 aa)
  D-ribulose 5-phosphate = D-xylulose 5-phosphate
- RpiB, Ribose 5-phosphate isomerase B (COG0698; EC 5.3.1.6): BELBA_RS05875 (WP_014771827.1, 145 aa)
  aldehydo-D-ribose 5-phosphate = D-ribulose 5-phosphate
- TalB, Transaldolase (COG0176; EC 2.2.1.2): BELBA_RS12890 (WP_014773130.1, 219 aa)
  D-sedoheptulose 7-phosphate + D-glyceraldehyde 3-phosphate = D-erythrose 4-phosphate + beta-D-fructose 6-phosphate
Not found in this genome: Zwf (COG0364), Gnd (COG0362), RpiA (COG0120), TktA (COG0021)
